Organism: Methylophilus medardicus. Proteins placed by automatic annotation (unreviewed entries).

Sub-pathway: GMP from XMP (L-Gln route)
Step 1 of 1: GMP synthase (glutamine-hydrolyzing) (EC 6.3.5.2). Genes: guaA (FIU01_05145, A0A5B8CRU2)
  XMP + L-glutamine + ATP + H2O = GMP + L-glutamate + AMP + diphosphate + 2 H(+) [RHEA:11680]

Pathway: GMP biosynthesis (purine metabolism) in Methylophilus medardicus.
